ABC transporters - Thermus aquaticus
KEGG pathway taq02010
Organism: Thermus aquaticus (Prokaryotes > Bacteria > Deinococcota > Thermus)
The steps and any description are KEGG's general ones. This genome's genes are matched to them by orthology.
Class: Environmental Information Processing > Membrane transport

Interactions and regulation (reference wiring, genes placed by orthology):
  Orthophosphate is linked to the complex of TO73_2211 [pstB] + TO73_2210 [pstA] + TO73_2209 [pstC] + TO73_2208 [pstS] (relation type not given).
  Alkanesulfonate is linked to the complex of TO73_1056 [ssuB] + TO73_1057 [ssuC] + TO73_1055 [ssuA] (relation type not given).
  Sodium cation is linked to the complex of TO73_2364 [natA] + TO73_2365 [natB] (relation type not given).
  Spermidine/Putrescine is linked to the complex of TO73_1438 [potA] + TO73_1437 [potB] + TO73_1436 [potC] + TO73_1435 [potD] (relation type not given).
  Thiamine is linked to the complex of TO73_0329 [thiP] + TO73_0328 [thiB] (relation type not given).
  Fe3+ is linked to the complex of TO73_2085 [afuC] + TO73_2084 [afuB] + TO73_2083 [afuA] (relation type not given).
  Molybdate is linked to the complex of TO73_1628 [modC] + TO73_1627 [modB] + TO73_1626 [modA] (relation type not given).
  Lipoprotein is linked to the complex of TO73_0633 [lolD] + TO73_0368 [lolC_E_F] (relation type not given).
  Lipopolysaccharide is linked to the complex of TO73_0649 [lptB] + TO73_0763 [lptG]/TO73_2044 [lptG] + TO73_2045 [lptF] (relation type not given).
  Heme is linked to the complex of TO73_0524 [ccmA] + TO73_0525 [ccmB] + TO73_0526 [ccmC] (relation type not given).
  Maltose/Maltodextrin is linked to TO73_1155 [msmX] (relation type not given).
  Galactose oligosaccharide/Cyclomaltodextrin/Maltodextrin is linked to the complex of TO73_1155 [msmX] + TO73_2104 [ganQ] + TO73_2103 [ganP] + TO73_2102 [cycB] (relation type not given).
  L-Valine/L-Leucine/L-Isoleucine is linked to the complex of TO73_0599 [livF] group (TO73_0599 [livF], TO73_0661 [livF], TO73_0908 [livF], TO73_0937 [livF], TO73_0958 [livF], TO73_0996 [livF]) + TO73_0997 [livG] group (TO73_0997 [livG], TO73_0600 [livG], TO73_0656 [livG], TO73_0909 [livG], TO73_0936 [livG], TO73_0959 [livG]) + TO73_0601 [livM] group (TO73_0601 [livM], TO73_0659 [livM], TO73_0911 [livM], TO73_0935 [livM], TO73_0961 [livM]) + TO73_0602 [livH] group (TO73_0602 [livH], TO73_0658 [livH], TO73_0912 [livH], TO73_0934 [livH], TO73_0957 [livH], TO73_0998 [livH]) + TO73_0603 [livK] group (TO73_0603 [livK], TO73_0660 [livK], TO73_0913 [livK], TO73_0933 [livK], TO73_0956 [livK], TO73_0999 [livK]) (relation type not given).
  Melibiose/Raffinose/Isomaltotriose is linked to TO73_1155 [msmX] (relation type not given).
  Mannitol/D-Sorbitol is linked to TO73_1155 [msmX] (relation type not given).
  Sucrose/Maltose/alpha,alpha-Trehalose is linked to TO73_1155 [msmX] (relation type not given).
  alpha,alpha-Trehalose/Maltose is linked to the complex of TO73_0037 [thuG] + TO73_0036 [thuF] + TO73_0035 [thuE] (relation type not given).
  Cellobiose is linked to TO73_1155 [msmX] (relation type not given).
  alpha-1,5-L-Arabinobiose/alpha-1,5-L-Arabinotriose/alpha-1,5-L-Arabinotetraose is linked to TO73_1155 [msmX] (relation type not given).
  Chitobiose is linked to TO73_1155 [msmX] (relation type not given).
  D-Glucose/D-Mannose is linked to the complex of TO73_1155 [msmX] + TO73_1266 [gtsA] (relation type not given).
  Adenosine/Inosine/Uridine is linked to the complex of TO73_0840 [bmpA]/TO73_1755 [bmpA] + TO73_0839 [nupC]/TO73_2114 [nupC] + TO73_0837 [nupA]/TO73_1754 [nupA] + TO73_0838 [nupB]/TO73_2113 [nupB] (relation type not given).
  Zinc cation is linked to the complex of TO73_1549 [znuC] + TO73_1548 [znuB] + TO73_1035 [znuA]/TO73_2243 [znuA] (relation type not given).
  Biotin is linked to TO73_1102 [bioY] (relation type not given).
  Biotin is linked to TO73_1102 [bioY] (relation type not given).
  sn-Glycerol 3-phosphate is linked to the complex of TO73_0945 [ugpE] + TO73_0946 [ugpA] + TO73_0944 [ugpB]/TO73_2251 [ugpB]/TO73_2252 [ugpB] (relation type not given).

Genes:
  TO73_1055: ABC transporter substrate-binding protein (taurine) [K15553]
  TO73_1057: hydroxymethylpyrimidine ABC transporter, transmembrane component [K15554]
  TO73_1056: ABC transporter ATP-binding protein (taurine) [K15555; EC 7.6.2.14]
  TO73_1626: molybdenum ABC transporter, periplasmic molybdenum-binding protein ModA [K02020]
  TO73_1627: molybdenum transport system permease protein ModB [K02018]
  TO73_1628: molybdenum transport ATP-binding protein ModC [K02017; EC 7.3.2.5]
  TO73_2083: ferric iron ABC transporter, iron-binding protein [K02012]
  TO73_2084: ferric iron ABC transporter, permease protein [K02011]
  TO73_2085: ferric iron ABC transporter, ATP-binding protein [K02010; EC 7.2.2.7]
  TO73_0328: thiamin ABC transporter, substrate-binding component [K02064]
  TO73_0329: thiamin ABC transporter, transmembrane component [K02063]
  TO73_1435: ABC transporter, periplasmic spermidine putrescine-binding protein PotD [K11069]
  TO73_1436: spermidine Putrescine ABC transporter permease component PotC [K11070]
  TO73_1437: spermidine Putrescine ABC transporter permease component PotB [K11071]
  TO73_1438: putrescine transport ATP-binding protein PotA [K11072; EC 7.6.2.11]
  TO73_1155: glycerol-3-phosphate ABC transporter, ATP-binding protein UgpC [K10112; EC 7.5.2.-]
  TO73_2102: maltose/maltodextrin ABC transporter, substrate binding periplasmic protein MalE [K15770]
  TO73_2103: maltose/maltodextrin ABC transporter, permease protein MalF [K15771]
  TO73_2104: maltose/maltodextrin ABC transporter, permease protein MalG [K15772]
  TO73_0035: maltose/maltodextrin ABC transporter, substrate binding periplasmic protein MalE [K10236]
  TO73_0036: maltose/maltodextrin ABC transporter, permease protein MalF [K10237]
  TO73_0037: maltose/maltodextrin ABC transporter, permease protein MalG [K10238]
  TO73_0840: nucleoside ABC transporter, periplasmic nucleoside-binding protein [K07335]
  TO73_1755: membrane lipoprotein [K07335]
  TO73_0838: inositol transport system permease protein [K23535]
  TO73_2113: ABC transporter, permease protein [K23535]
  TO73_0839: nucleoside ABC transporter, permease protein 2 [K23536]
  TO73_2114: unspecified monosaccharide ABC transport system, permease component 2 [K23536]
  TO73_0837: ABC transporter ATP-binding protein [K23537]
  TO73_1754: sugar transport ATP-binding protein [K23537]
  TO73_1266: putative beta-glucoside-regulated ABC transport system, sugar-binding protein [K17315]
  TO73_0944: glycerol-3-phosphate ABC transporter, periplasmic glycerol-3-phosphate-binding protein [K05813]
  TO73_2251: glycerol-3-phosphate ABC transporter, periplasmic glycerol-3-phosphate-binding protein [K05813]
  TO73_2252: glycerol-3-phosphate ABC transporter, periplasmic glycerol-3-phosphate-binding protein [K05813]
  TO73_0946: glycerol-3-phosphate ABC transporter, permease protein UgpA [K05814]
  TO73_0945: glycerol-3-phosphate ABC transporter, permease protein UgpE [K05815]
  TO73_2208: phosphate ABC transporter, periplasmic phosphate-binding protein PstS [K02040]
  TO73_2209: phosphate transport system permease protein PstC [K02037]
  TO73_2210: phosphate transport system permease protein PstA [K02038]
  TO73_2211: phosphate transport ATP-binding protein PstB [K02036; EC 7.3.2.1]
  TO73_0603: branched-chain amino acid ABC transporter, amino acid-binding protein [K01999]
  TO73_0660: high-affinity leucine-specific transport system, periplasmic binding protein LivK [K01999]
  TO73_0913: putative branched-chain amino acid ABC transporter (substrate-binding protein) [K01999]
  TO73_0933: leucine-, isoleucine-, valine-, threonine-, and alanine-binding protein [K01999]
  TO73_0956: branched-chain amino acid ABC transporter, amino acid-binding protein [K01999]
  TO73_0999: branched-chain amino acid ABC transporter, amino acid-binding protein [K01999]
  TO73_0602: high-affinity branched-chain amino acid transport system permease protein LivH [K01997]
  TO73_0658: high-affinity branched-chain amino acid transport system permease protein LivH [K01997]
  TO73_0912: high-affinity branched-chain amino acid transport system permease protein LivH [K01997]
  TO73_0934: high-affinity branched-chain amino acid transport system permease protein LivH [K01997]
  TO73_0957: high-affinity branched-chain amino acid transport system permease protein LivH [K01997]
  TO73_0998: high-affinity branched-chain amino acid transport system permease protein LivH [K01997]
  TO73_0601: branched-chain amino acid transport system permease protein LivM [K01998]
  TO73_0659: Branched-chain amino acid transport system permease protein LivM [K01998]
  TO73_0911: branched-chain amino acid transport system permease protein LivM [K01998]
  TO73_0935: branched amino acid transport system permease [K01998]
  TO73_0961: branched-chain amino acid transport system permease protein LivM [K01998]
  TO73_0997: branched-chain amino acid transport system permease protein LivM [K01995]
  TO73_0600: branched-chain amino acid transport ATP-binding protein LivG [K01995]
  TO73_0656: branched-chain amino acid transport ATP-binding protein LivG [K01995]
  TO73_0909: branched-chain amino acid transport ATP-binding protein LivG [K01995]
  TO73_0936: branched-chain amino acid transport ATP-binding protein LivG [K01995]
  TO73_0959: branched-chain amino acid transport ATP-binding protein LivG [K01995]
  TO73_0599: branched-chain amino acid transport ATP-binding protein LivF [K01996]
  TO73_0661: branched-chain amino acid transport ATP-binding protein LivF [K01996]
  TO73_0908: branched-chain amino acid transport ATP-binding protein LivF [K01996]
  TO73_0937: branched-chain amino acid transport ATP-binding protein LivF [K01996]
  TO73_0958: branched-chain amino acid transport ATP-binding protein LivF [K01996]
  TO73_0996: branched-chain amino acid transport ATP-binding protein LivF [K01996]
  TO73_1035: zinc ABC transporter, periplasmic-binding protein ZnuA [K09815]
  TO73_2243: zinc ABC transporter, periplasmic-binding protein ZnuA [K09815]
  TO73_1548: zinc ABC transporter, inner membrane permease protein ZnuB [K09816]
  TO73_1549: manganese transport system ATP-binding protein MntA [K09817; EC 7.2.2.20]
  TO73_1102: substrate-specific component BioY of biotin ECF transporter [K03523]
  TO73_2365: sodium ABC transporter, permease protein NatB [K09696]
  TO73_2364: ABC transporter ATP-binding protein [K09697; EC 7.2.2.4]
  TO73_0368: lipoprotein releasing system transmembrane protein LolC [K09808]
  TO73_0633: lipoprotein releasing system ATP-binding protein LolD [K09810; EC 7.6.2.-]
  TO73_0526: cytochrome c-type biogenesis protein CcmC, putative heme lyase for CcmE [K02195]
  TO73_0525: ABC transporter involved in cytochrome c biogenesis, CcmB subunit [K02194]
  TO73_0524: ABC transporter involved in cytochrome c biogenesis, ATPase component CcmA [K02193; EC 7.6.2.5]
  TO73_2045: hypothetical protein [K07091]
  TO73_0763: putative conserved membrane spanning protein [K11720]
  TO73_2044: hypothetical protein [K11720]
  TO73_0649: lipopolysaccharide ABC transporter, ATP-binding protein LptB [K06861; EC 7.5.2.5]
  TO73_2152: hypothetical protein [K19341]
  TO73_1721: cell division protein FtsX [K09811]
  TO73_1724: cell division transporter, ATP-binding protein FtsE [K09812]
  TO73_0592: ABC transporter, ATP-binding protein [K18889]
  TO73_0593: lipid [K18890]
